Pathway: Aminoacyl-tRNA biosynthesis - Defluviicoccus sp. SSA4
KEGG pathway dex00970
Organism: Defluviicoccus sp. SSA4 (Prokaryotes > Bacteria > Alphaproteobacteria > Defluviicoccus)
Genes are placed on KEGG's reference pathway by orthology. The organism may not use every step.
Class: Genetic Information Processing > Translation

[Reactions]
L-Tyrosine => L-Tyrosyl-tRNA(Tyr). ATP + L-Tyrosine + tRNA(Tyr) <=> AMP + Diphosphate + L-Tyrosyl-tRNA(Tyr) (R02918, EC 6.1.1.1). Catalysed by tyrosyl-tRNA synthetase: HWD60_10195.
L-Alanine => L-Alanyl-tRNA. ATP + L-Alanine + tRNA(Ala) <=> AMP + Diphosphate + L-Alanyl-tRNA (R03038, EC 6.1.1.7). Catalysed by alanyl-tRNA synthetase: alaS (HWD60_04955).
L-Arginine => L-Arginyl-tRNA(Arg). ATP + L-Arginine + tRNA(Arg) <=> AMP + Diphosphate + L-Arginyl-tRNA(Arg) (R03646, EC 6.1.1.19). Catalysed by arginyl-tRNA synthetase: HWD60_15940.
L-Asparaginyl-tRNA(Asn) => L-Aspartyl-tRNA(Asn). L-Asparaginyl-tRNA(Asn) + L-Glutamate + Orthophosphate + ADP <=> L-Aspartyl-tRNA(Asn) + L-Glutamine + ATP + H2O (R04212, EC 6.3.5.6). Catalysed by aspartyl-tRNA(Asn)/glutamyl-tRNA(Gln) amidotransferase subunit A: gatA (HWD60_19775); aspartyl-tRNA(Asn)/glutamyl-tRNA(Gln) amidotransferase subunit B: gatB (HWD60_16285); aspartyl-tRNA(Asn)/glutamyl-tRNA(Gln) amidotransferase subunit C: gatC (HWD60_19780).
L-Cysteine => L-Cysteinyl-tRNA(Cys). ATP + L-Cysteine + tRNA(Cys) <=> AMP + Diphosphate + L-Cysteinyl-tRNA(Cys) (R03650, EC 6.1.1.16). Catalysed by cysteinyl-tRNA synthetase: HWD60_14695.
Glutaminyl-tRNA => L-Glutamyl-tRNA(Gln). Glutaminyl-tRNA + L-Glutamate + Orthophosphate + ADP <=> L-Glutamyl-tRNA(Gln) + L-Glutamine + ATP + H2O (R03905, EC 6.3.5.7). Catalysed by aspartyl-tRNA(Asn)/glutamyl-tRNA(Gln) amidotransferase subunit A: gatA; aspartyl-tRNA(Asn)/glutamyl-tRNA(Gln) amidotransferase subunit B: gatB; aspartyl-tRNA(Asn)/glutamyl-tRNA(Gln) amidotransferase subunit C: gatC.
Glycine => Glycyl-tRNA(Gly). ATP + Glycine + tRNA(Gly) <=> AMP + Diphosphate + Glycyl-tRNA(Gly) (R03654, EC 6.1.1.14). Catalysed by glycyl-tRNA synthetase alpha chain: HWD60_11500.
L-Histidine => L-Histidyl-tRNA(His). ATP + L-Histidine + tRNA(His) <=> AMP + Diphosphate + L-Histidyl-tRNA(His) (R03655, EC 6.1.1.21). Catalysed by histidyl-tRNA synthetase: HWD60_18225.
L-Isoleucine => L-Isoleucyl-tRNA(Ile). ATP + L-Isoleucine + tRNA(Ile) <=> AMP + Diphosphate + L-Isoleucyl-tRNA(Ile) (R03656, EC 6.1.1.5). Catalysed by isoleucyl-tRNA synthetase: HWD60_18380.
L-Leucine => L-Leucyl-tRNA. ATP + L-Leucine + tRNA(Leu) <=> AMP + Diphosphate + L-Leucyl-tRNA (R03657, EC 6.1.1.4). Catalysed by leucyl-tRNA synthetase: HWD60_17825.
L-Lysine => L-Lysyl-tRNA. ATP + L-Lysine + tRNA(Lys) <=> AMP + Diphosphate + L-Lysyl-tRNA (R03658, EC 6.1.1.6). Catalysed by lysyl-tRNA synthetase, class I: HWD60_18675.
L-Methionine => L-Methionyl-tRNA. ATP + L-Methionine + tRNA(Met) <=> AMP + Diphosphate + L-Methionyl-tRNA (R03659, EC 6.1.1.10). Catalysed by methionyl-tRNA synthetase: HWD60_08640.
L-Methionyl-tRNA + 10-Formyltetrahydrofolate <=> Tetrahydrofolate + N-Formylmethionyl-tRNA (R03940, EC 2.1.2.9). Catalysed by methionyl-tRNA formyltransferase: HWD60_08095, HWD60_09855.
L-Phenylalanine => L-Phenylalanyl-tRNA(Phe). ATP + L-Phenylalanine + tRNA(Phe) <=> AMP + Diphosphate + L-Phenylalanyl-tRNA(Phe) (R03660, EC 6.1.1.20). Catalysed by phenylalanyl-tRNA synthetase alpha chain: pheS (HWD60_19705); phenylalanyl-tRNA synthetase beta chain: HWD60_19700.
L-Proline => L-Prolyl-tRNA(Pro). ATP + L-Proline + tRNA(Pro) <=> AMP + Diphosphate + L-Prolyl-tRNA(Pro) (R03661, EC 6.1.1.15). Catalysed by prolyl-tRNA synthetase: HWD60_09645.
L-Serine => L-Seryl-tRNA(Ser). ATP + L-Serine + tRNA(Ser) <=> AMP + Diphosphate + L-Seryl-tRNA(Ser) (R03662, EC 6.1.1.11). Catalysed by seryl-tRNA synthetase: serS (HWD60_10030).
L-Threonine => L-Threonyl-tRNA(Thr). ATP + L-Threonine + tRNA(Thr) <=> AMP + Diphosphate + L-Threonyl-tRNA(Thr) (R03663, EC 6.1.1.3). Catalysed by threonyl-tRNA synthetase: thrS (HWD60_19680).
L-Tryptophan => L-Tryptophanyl-tRNA(Trp). ATP + L-Tryptophan + tRNA(Trp) <=> AMP + Diphosphate + L-Tryptophanyl-tRNA(Trp) (R03664, EC 6.1.1.2). Catalysed by tryptophanyl-tRNA synthetase: trpS (HWD60_04500).
L-Valine => L-Valyl-tRNA(Val). ATP + L-Valine + tRNA(Val) <=> AMP + Diphosphate + L-Valyl-tRNA(Val) (R03665, EC 6.1.1.9). Catalysed by valyl-tRNA synthetase: HWD60_15460.
L-Aspartate => L-Aspartyl-tRNA(Asp). tRNA(Asp) + L-Aspartate + ATP <=> L-Aspartyl-tRNA(Asp) + Diphosphate + AMP (R05577, EC 6.1.1.12). Catalysed by aspartyl-tRNA synthetase: aspS (HWD60_19075).
L-Glutamate => L-Glutamyl-tRNA(Glu). tRNA(Glu) + L-Glutamate + ATP <=> L-Glutamyl-tRNA(Glu) + Diphosphate + AMP (R05578, EC 6.1.1.17). Catalysed by glutamyl-tRNA synthetase: HWD60_08660.
L-Serine => L-Seryl-tRNA(Sec). ATP + L-Serine + tRNA(Sec) <=> AMP + Diphosphate + L-Seryl-tRNA(Sec) (R08218, EC 6.1.1.11). Catalysed by seryl-tRNA synthetase: serS.

[Other genes on the map]
HWD60_06255: tRNA-Ala [K14218]
HWD60_16095: tRNA-Ala [K14218]
HWD60_20240: tRNA-Ala [K14218]
HWD60_08920: tRNA-Arg [K14219]
HWD60_14535: tRNA-Arg [K14219]
HWD60_17315: tRNA-Arg [K14219]
HWD60_19175: tRNA-Arg [K14219]
HWD60_10150: tRNA-Asn [K14220]
HWD60_10145: tRNA-Cys [K14222]
HWD60_05930: tRNA-Gln [K14223]
HWD60_14265: tRNA-OTHER [K14223]
HWD60_05845: tRNA-Glu [K14224]
HWD60_13020: tRNA-Glu [K14224]
HWD60_01855: tRNA-Gly [K14225]
HWD60_04315: tRNA-Gly [K14225]
HWD60_17700: tRNA-Gly [K14225]
HWD60_15505: tRNA-His [K14226]
HWD60_20235: tRNA-Ile [K14227]
HWD60_09245: tRNA-Leu [K14228]
HWD60_09780: tRNA-Leu [K14228]
HWD60_09805: tRNA-Leu [K14228]
HWD60_10035: tRNA-Leu [K14228]
HWD60_13330: tRNA-Leu [K14228]
HWD60_15825: tRNA-Leu [K14228]
HWD60_00775: tRNA-Lys [K14229]
HWD60_09490: tRNA-Lys [K14229]
HWD60_11150: tRNA-Met [K14230]
HWD60_19355: tRNA-Ile [K14230]
HWD60_20255: tRNA-Met [K14230]
HWD60_13515: tRNA-Phe [K14231]
HWD60_02150: tRNA-Pro [K14232]
HWD60_10760: tRNA-Pro [K14232]
HWD60_11470: tRNA-Pro [K14232]
HWD60_03275: tRNA-Ser [K14233]
HWD60_05935: tRNA-Ser [K14233]
HWD60_16280: tRNA-Ser [K14233]
HWD60_19500: tRNA-Ser [K14233]
HWD60_01830: tRNA-Thr [K14234]
HWD60_04080: tRNA-Thr [K14234]
HWD60_14400: tRNA-Thr [K14234]
HWD60_01865: tRNA-Trp [K14235]
HWD60_01850: tRNA-Tyr [K14236]
HWD60_09745: tRNA-Val [K14237]
HWD60_10090: tRNA-Val [K14237]
HWD60_14730: tRNA-Val [K14237]
